Organism: Streptomyces asoensis. Proteins placed by automatic annotation (unreviewed entries).

Sub-pathway: isocitrate from oxaloacetate
Step 1 of 2: citrate synthase (unknown stereospecificity) (EC 2.3.3.16); citrate (Si)-synthase (EC 2.3.3.1). Genes: G9272_17275 (A0A6M4WNL9)
  oxaloacetate + acetyl-CoA + H2O = citrate + CoA + H(+) [RHEA:16845]
Step 2 of 2: aconitate hydratase (EC 4.2.1.3). Genes: acnA (G9272_34170, A0A6M4WYU1)
  citrate = D-threo-isocitrate [RHEA:10336]

Sub-pathway: succinyl-CoA from 2-oxoglutarate (dehydrogenase route)
Step 1 of 1: dihydrolipoyllysine-residue succinyltransferase (EC 2.3.1.61); oxoglutarate dehydrogenase (succinyl-transferring) (EC 1.2.4.2); 2-oxoglutarate decarboxylase (EC 4.1.1.71); 2-hydroxy-3-oxoadipate synthase (EC 2.2.1.5). Genes: G9272_30215 (A0A6M4WU45)
  N(6)-[(R)-dihydrolipoyl]-L-lysyl-[protein] + succinyl-CoA = N(6)-[(R)-S(8)-succinyldihydrolipoyl]-L-lysyl-[protein] + CoA [RHEA:15213]
  N(6)-[(R)-lipoyl]-L-lysyl-[protein] + 2-oxoglutarate + H(+) = N(6)-[(R)-S(8)-succinyldihydrolipoyl]-L-lysyl-[protein] + CO2 [RHEA:12188]
  2-oxoglutarate + H(+) = succinate semialdehyde + CO2 [RHEA:10524]
  glyoxylate + 2-oxoglutarate + H(+) = 2-hydroxy-3-oxoadipate + CO2 [RHEA:14341]

Sub-pathway: succinate from succinyl-CoA (ligase route)
Step 1 of 1: succinate--CoA ligase (ADP-forming) (EC 6.2.1.5); succinate--CoA ligase (GDP-forming) (EC 6.2.1.4). Genes: sucC (G9272_27685, A0A6M4WUK3), sucD (G9272_36585, A0A6M4WX76), sucD (G9272_27690, A0A6M4X660), sucC (G9272_36580, A0A6M4XAG6)
  succinate + ATP + CoA = succinyl-CoA + ADP + phosphate [RHEA:17661]
  GTP + succinate + CoA = succinyl-CoA + GDP + phosphate [RHEA:22120]

Sub-pathway: fumarate from succinate (eukaryal route)
Step 1 of 1: succinate dehydrogenase (EC 1.3.5.1). Genes: G9272_28000 (A0A6M4WSZ9)
  a quinone + succinate = fumarate + a quinol [RHEA:40523]

Sub-pathway: (S)-malate from fumarate
Step 1 of 1: fumarate hydratase (EC 4.2.1.2). Genes: fumC (G9272_28880, A0A6M4WTI6)
  (S)-malate = fumarate + H2O [RHEA:12460]

Not placed at a step:
Other members. Genes: G9272_20580 (A0A6M4WR31), G9272_33510 (A0A6M4WXF8)

Pathway: tricarboxylic acid cycle (carbohydrate metabolism) in Streptomyces asoensis.
